# Vesicle trafficking > ER export trafficking > vesicle tethering > TRAPP-I tethering complex

Organism: Phyllostachys edulis
Source: MapMan bin assignment (PLAZA 5.0)

Vesicle trafficking > ER export trafficking > vesicle tethering > TRAPP-I tethering complex > component TRAPPC1/BET5 (2):
- PH02Gene22124
- PH02Gene38380

Vesicle trafficking > ER export trafficking > vesicle tethering > TRAPP-I tethering complex > component TRAPPC2/TRS20 (3):
PH02Gene36685, PH02Gene06632, PH02Gene31313

Vesicle trafficking > ER export trafficking > vesicle tethering > TRAPP-I tethering complex > component TRAPPC3/BET3 (5):
PH02Gene00534, PH02Gene28866, PH02Gene30709, PH02Gene35741, PH02Gene45418

Vesicle trafficking > ER export trafficking > vesicle tethering > TRAPP-I tethering complex > component TRAPPC4/TRS23 (2):
PH02Gene48541, PH02Gene18269

Vesicle trafficking > ER export trafficking > vesicle tethering > TRAPP-I tethering complex > component TRAPPC5/TRS31 (2):
- PH02Gene45125
- PH02Gene31735

Vesicle trafficking > ER export trafficking > vesicle tethering > TRAPP-I tethering complex > component TRAPPC6/TRS33 (2):
PH02Gene12798, PH02Gene26971

Identifier: 22.1.3.1
Parent bin: Vesicle trafficking > ER export trafficking > vesicle tethering
Child terms with annotated genes: Vesicle trafficking > ER export trafficking > vesicle tethering > TRAPP-I tethering complex > component TRAPPC1/BET5 (2); Vesicle trafficking > ER export trafficking > vesicle tethering > TRAPP-I tethering complex > component TRAPPC2/TRS20 (3); Vesicle trafficking > ER export trafficking > vesicle tethering > TRAPP-I tethering complex > component TRAPPC3/BET3 (5); Vesicle trafficking > ER export trafficking > vesicle tethering > TRAPP-I tethering complex > component TRAPPC4/TRS23 (2); Vesicle trafficking > ER export trafficking > vesicle tethering > TRAPP-I tethering complex > component TRAPPC5/TRS31 (2); Vesicle trafficking > ER export trafficking > vesicle tethering > TRAPP-I tethering complex > component TRAPPC6/TRS33 (2)
